A KEGG organism pathway
Organism: Acinetobacter haemolyticus (Prokaryotes > Bacteria > other Gammaproteobacteria > Acinetobacter)
Projected from a reference pathway through KEGG orthologs, so not all of it need apply to this organism.

Reaction sequence 1:
1) L-Aspartate => 4-Phospho-L-aspartate. ATP + L-Aspartate <=> ADP + 4-Phospho-L-aspartate (R00480, EC 2.7.2.4). Catalysed by aspartate kinase: AHTJS_09915.
2) 4-Phospho-L-aspartate => L-Aspartate 4-semialdehyde. L-Aspartate 4-semialdehyde + Orthophosphate + NADP+ <=> 4-Phospho-L-aspartate + NADPH + H+ (R02291, EC 1.2.1.11). Catalysed by aspartate-semialdehyde dehydrogenase: AHTJS_14280.
3) L-Aspartate 4-semialdehyde <=> L-Homoserine. L-Homoserine + NAD+ <=> L-Aspartate 4-semialdehyde + NADH + H+ (R01773, EC 1.1.1.3). Catalysed by homoserine dehydrogenase: AHTJS_15285. Alternatively: L-Homoserine + NADP+ <=> L-Aspartate 4-semialdehyde + NADPH + H+ (R01775, EC 1.1.1.3). Catalysed by homoserine dehydrogenase: AHTJS_15285.
4) L-Homoserine => O-Phospho-L-homoserine. ATP + L-Homoserine <=> ADP + O-Phospho-L-homoserine (R01771, EC 2.7.1.39). Catalysed by phosphoserine / homoserine phosphotransferase: AHTJS_03620; homoserine kinase type II: AHTJS_01055.
5) O-Phospho-L-homoserine => L-Threonine. O-Phospho-L-homoserine + H2O <=> L-Threonine + Orthophosphate (R01466, EC 4.2.3.1). Catalysed by threonine synthase: AHTJS_15290.

Reaction sequence 2:
1) L-Aspartate => 4-Phospho-L-aspartate. Reaction R00480 (AHTJS_09915), as in step 1 of reaction sequence 1.
2) 4-Phospho-L-aspartate => L-Aspartate 4-semialdehyde. Reaction R02291 (AHTJS_14280), as in step 2 of reaction sequence 1.
3) L-Aspartate 4-semialdehyde => L-2,4-Diaminobutanoate. L-Glutamate + L-Aspartate 4-semialdehyde <=> 2-Oxoglutarate + L-2,4-Diaminobutanoate (R06977, EC 2.6.1.76). Catalysed by diaminobutyrate-2-oxoglutarate transaminase: AHTJS_13335, AHTJS_11005.
4) L-2,4-Diaminobutanoate => N(gamma)-Acetyldiaminobutyrate. L-2,4-Diaminobutanoate + Acetyl-CoA <=> N(gamma)-Acetyldiaminobutyrate + CoA (R06978, EC 2.3.1.178). Catalysed by L-2,4-diaminobutyric acid acetyltransferase: AHTJS_13340.
5) N(gamma)-Acetyldiaminobutyrate => Ectoine. N(gamma)-Acetyldiaminobutyrate <=> H2O + Ectoine (R06979, EC 4.2.1.108). Catalysed by L-ectoine synthase: ectC (AHTJS_13330).

Reaction sequence 3:
1) 3-Phospho-D-glycerate <=> 3-Phosphonooxypyruvate. 3-Phospho-D-glycerate + NAD+ <=> 3-Phosphonooxypyruvate + NADH + H+ (R01513, EC 1.1.1.95). Catalysed by D-3-phosphoglycerate dehydrogenase / 2-oxoglutarate reductase: AHTJS_01710.
2) 3-Phosphonooxypyruvate <=> O-Phospho-L-serine. O-Phospho-L-serine + 2-Oxoglutarate <=> 3-Phosphonooxypyruvate + L-Glutamate (R04173, EC 2.6.1.52). Catalysed by phosphoserine aminotransferase: AHTJS_04515.
3) O-Phospho-L-serine => L-Serine. O-Phospho-L-serine + H2O <=> L-Serine + Orthophosphate (R00582, EC 3.1.3.3). Catalysed by phosphoserine phosphatase: AHTJS_00425; phosphoserine / homoserine phosphotransferase: AHTJS_03620.

Reaction sequence 4:
1) Choline => Betaine aldehyde. Choline + Acceptor <=> Betaine aldehyde + Reduced acceptor (R01025, EC 1.1.99.1). Catalysed by choline dehydrogenase: AHTJS_12710.
2) Betaine aldehyde => Betaine. Betaine aldehyde + NAD+ + H2O <=> Betaine + NADH + 2 H+ (R02565, EC 1.2.1.8). Catalysed by betaine-aldehyde dehydrogenase: AHTJS_12705. Alternatively: Betaine aldehyde + NADP+ + H2O <=> Betaine + NADPH + 2 H+ (R02566, EC 1.2.1.8). Catalysed by betaine-aldehyde dehydrogenase: AHTJS_12705.

Further reactions:
Glycine <=> L-Serine. 5,10-Methylenetetrahydrofolate + Glycine + H2O <=> Tetrahydrofolate + L-Serine (R00945, EC 2.1.2.1). Catalysed by glycine hydroxymethyltransferase: glyA (AHTJS_09510).
L-Serine => Pyruvate. L-Serine <=> Pyruvate + Ammonia (R00220, EC 4.3.1.17, 4.3.1.19). Catalysed by L-serine dehydratase: AHTJS_06590; threonine dehydratase: AHTJS_08385.
Dihydrolipoylprotein => Lipoylprotein. Dihydrolipoylprotein + NAD+ <=> Lipoylprotein + NADH + H+ (R03815, EC 1.8.1.4). Catalysed by dihydrolipoyl dehydrogenase: AHTJS_04040.
L-2,4-Diaminobutanoate => 1,3-Diaminopropane. L-2,4-Diaminobutanoate <=> 1,3-Diaminopropane + CO2 (R07650, EC 4.1.1.86). Catalysed by L-2,4-diaminobutyrate decarboxylase: AHTJS_11000.
Ectoine => 5-Hydroxyectoine. Ectoine + 2-Oxoglutarate + Oxygen <=> 5-Hydroxyectoine + Succinate + CO2 (R08050, EC 1.14.11.55). Catalysed by ectoine hydroxylase: AHTJS_13325.
L-Threonine => 2-Oxobutanoate. L-Threonine <=> 2-Oxobutanoate + Ammonia (R00996, EC 4.3.1.19). Catalysed by threonine dehydratase: AHTJS_08385.
D-Serine <=> Pyruvate. D-Serine <=> Pyruvate + Ammonia (R00221, EC 4.3.1.18). Catalysed by D-serine dehydratase: AHTJS_07250.
L-Serine => Phosphatidylserine. CDP-diacylglycerol + L-Serine <=> CMP + Phosphatidylserine (R01800, EC 2.7.8.8). Catalysed by CDP-diacylglycerol---serine O-phosphatidyltransferase: AHTJS_14045.
L-Serine => L-Tryptophan. L-Serine + Indoleglycerol phosphate <=> L-Tryptophan + D-Glyceraldehyde 3-phosphate + H2O (R02722, EC 4.2.1.20). Catalysed by tryptophan synthase alpha chain: AHTJS_03110; tryptophan synthase beta chain: AHTJS_03080.
D-Glycerate <=> Hydroxypyruvate. D-Glycerate + NAD+ <=> Hydroxypyruvate + NADH + H+ (R01388, EC 1.1.1.81). Catalysed by glyoxylate/hydroxypyruvate/2-ketogluconate reductase: AHTJS_05350.
D-Glycerate <=> Hydroxypyruvate. D-Glycerate + NADP+ <=> Hydroxypyruvate + NADPH + H+ (R01392, EC 1.1.1.79, 1.1.1.81). Catalysed by glyoxylate/hydroxypyruvate/2-ketogluconate reductase: AHTJS_05350.
2-Phospho-D-glycerate <=> 3-Phospho-D-glycerate (R01518, EC 5.4.2.12). Catalysed by 2,3-bisphosphoglycerate-independent phosphoglycerate mutase: AHTJS_15330.

Other genes on the map:
AHTJS_07065: glycine cleavage system protein H [K02437]

The pathway described above: Glycine, serine and threonine metabolism - Acinetobacter haemolyticus
KEGG pathway ahl00260
Class: Metabolism > Amino acid metabolism

Modules complete in this genome:
Serine biosynthesis, glycerate-3P => serine (M00020)
Ectoine biosynthesis, aspartate => ectoine (M00033)
Threonine biosynthesis, aspartate => homoserine => threonine (M00018)
Betaine biosynthesis, choline => betaine (M00555)
